MapMan bin: Chromatin organisation > chromatin structure > DNA wrapping > histone (H2B)
Species: Gossypium hirsutum
Database: MapMan bin assignment (PLAZA 5.0)
Identifier: 12.1.1.2
Parent bin: Chromatin organisation > chromatin structure > DNA wrapping

Genes assigned to this bin (31):
- Gohir.D05G087800
- Gohir.D09G087500
- Gohir.D07G100400
- Gohir.A03G039100
- Gohir.1Z085802
- Gohir.A08G000165
- Gohir.A07G096000
- Gohir.1Z085601
- Gohir.D09G088000
- Gohir.A13G097800
- Gohir.D13G098000
- Gohir.A09G088400
- Gohir.D01G208700
- Gohir.A13G228500
- Gohir.D08G010600
- Gohir.D03G128700
- Gohir.A09G087600
- Gohir.D09G087900
- Gohir.A09G088100
- Gohir.D13G233900
- Gohir.A09G088200
- Gohir.1Z085302
- Gohir.D03G129300
- Gohir.D04G119300
- Gohir.A05G086500
- Gohir.A01G219600
- Gohir.D09G088101
- Gohir.1Z085100
- Gohir.D13G234100
- Gohir.A04G080000
- Gohir.A03G039450
